Folate transport and metabolism - Aeromonas hydrophila MX16A
KEGG pathway aaj04981
Organism: Aeromonas hydrophila MX16A (Prokaryotes > Bacteria > other Gammaproteobacteria > Aeromonas)
Projected from a reference pathway through KEGG orthologs, so not all of it need apply to this organism.
Class: Organismal Systems > Digestive system

## Genes
- BOQ57_14020: 5-formyltetrahydrofolate cyclo-ligase [K01934; EC 6.3.3.2]
- BOQ57_17285: diacylglycerol kinase [K00287; EC 1.5.1.3]
- glyA (BOQ57_17075): serine hydroxymethyltransferase [K00600; EC 2.1.2.1]
- BOQ57_03310: thymidylate synthase [K00560; EC 2.1.1.45]
- BOQ57_02070: methionine synthase [K00548; EC 2.1.1.13]
